Pathway: Pentose and glucuronate interconversions - Ochrobactrum sp. MT180101
KEGG pathway ocr00040
Organism: Ochrobactrum sp. MT180101 (Prokaryotes > Bacteria > Alphaproteobacteria > Ochrobactrum)
The steps and any description are KEGG's general ones. This genome's genes are matched to them by orthology.
Class: Metabolism > Carbohydrate metabolism

[Reactions]
* UDP-glucose <=> UDP-glucuronate. UDP-glucose + H2O + 2 NAD+ <=> UDP-glucuronate + 2 NADH + 2 H+ (R00286, EC 1.1.1.22). Catalysed by UDPglucose 6-dehydrogenase: HGK82_07745, HGK82_15195.
* D-Xylulose <=> D-Xylulose 5-phosphate. ATP + D-Xylulose <=> ADP + D-Xylulose 5-phosphate (R01639, EC 2.7.1.17). Catalysed by xylulokinase: xylB (HGK82_19550).
* D-Glucose 1-phosphate => UDP-glucose. UTP + D-Glucose 1-phosphate <=> Diphosphate + UDP-glucose (R00289, EC 2.7.7.9). Catalysed by UTP--glucose-1-phosphate uridylyltransferase: galU (HGK82_14540).
* D-Fructuronate <=> D-Mannonate. D-Mannonate + NAD+ <=> D-Fructuronate + NADH + H+ (R02454, EC 1.1.1.57). Catalysed by fructuronate reductase: HGK82_13620.
* D-Mannonate <=> 2-Dehydro-3-deoxy-D-gluconate. D-Mannonate <=> 2-Dehydro-3-deoxy-D-gluconate + H2O (R05606, EC 4.2.1.8). Catalysed by mannonate dehydratase: uxuA (HGK82_13615).
* D-Tagaturonate => D-Altronate. D-Altronate + NAD+ <=> D-Tagaturonate + NADH + H+ (R02555, EC 1.1.1.58). Catalysed by tagaturonate reductase: HGK82_21985.
* 3-Dehydro-L-gulonate => 3-Dehydro-L-gulonate 6-phosphate. 3-Dehydro-L-gulonate + ATP <=> 3-Dehydro-L-gulonate 6-phosphate + ADP (R07127, EC 2.7.1.53). Catalysed by L-xylulokinase: HGK82_17685, HGK82_18520.
* L-Xylulose <=> L-Xylulose 5-phosphate. ATP + L-Xylulose <=> ADP + L-Xylulose 5-phosphate (R01901, EC 2.7.1.53). Catalysed by L-xylulokinase: HGK82_17685, HGK82_18520.
* L-Xylulose <=> L-Lyxose (R01906, EC 5.3.1.-). Catalysed by L-rhamnose isomerase / sugar isomerase: rhaI (HGK82_20345).
* D-Xylonate <=> 2-Dehydro-3-deoxy-D-xylonate. D-Xylonate <=> 2-Dehydro-3-deoxy-D-xylonate + H2O (R02429, EC 4.2.1.82). Catalysed by xylonate dehydratase: HGK82_08930.
* 2,5-Dioxopentanoate => 2-Oxoglutarate. 2,5-Dioxopentanoate + NAD+ + H2O <=> 2-Oxoglutarate + NADH + H+ (R11768, EC 1.2.1.-). Catalysed by alpha-ketoglutaric semialdehyde dehydrogenase: HGK82_00435.
* D-Xylose <=> D-Xylulose (R01432, EC 5.3.1.5). Catalysed by xylose isomerase: xylA (HGK82_19545).
* D-Xylulose <=> D-Lyxose (R01898, EC 5.3.1.15). Catalysed by D-lyxose ketol-isomerase: HGK82_07750.
* 2-Dehydro-3-deoxy-D-gluconate <=> (4S)-4,6-Dihydroxy-2,5-dioxohexanoate. 2-Dehydro-3-deoxy-D-gluconate + NAD+ <=> (4S)-4,6-Dihydroxy-2,5-dioxohexanoate + NADH + H+ (R01542, EC 1.1.1.127). Catalysed by 2-dehydro-3-deoxy-D-gluconate 5-dehydrogenase: HGK82_09140.
* D-Ribulose 5-phosphate <=> D-Xylulose 5-phosphate (R01529, EC 5.1.3.1). Catalysed by ribulose-phosphate 3-epimerase: HGK82_04255.
* D-Ribulose <=> D-Ribulose 5-phosphate. ATP + D-Ribulose <=> ADP + D-Ribulose 5-phosphate (R01526, EC 2.7.1.47). Catalysed by D-ribulokinase: HGK82_17155.
* Ribitol <=> D-Ribulose. Ribitol + NAD+ <=> D-Ribulose + NADH + H+ (R01895, EC 1.1.1.56). Catalysed by ribitol 2-dehydrogenase: HGK82_17150.
